Nitrotoluene degradation - Chryseobacterium salivictor
KEGG pathway csal00633
Organism: Chryseobacterium salivictor (Prokaryotes > Bacteria > Bacteroidota > Chryseobacterium)
The steps and any description are KEGG's general ones. This genome's genes are matched to them by orthology.
Only part of this genome's gene assignments is listed here.
Class: Metabolism > Xenobiotics biodegradation and metabolism

Reactions:
* Trinitrotoluene => 4-Hydroxylamino-2,6-dinitrotoluene. Trinitrotoluene + 2 NADPH + 2 H+ <=> 4-Hydroxylamino-2,6-dinitrotoluene + 2 NADP+ + H2O (R08014, EC 1.-.-.-). Catalysed by N-ethylmaleimide reductase: nemA (NBC122_02004).
* Trinitrotoluene => 4-Hydroxylamino-2,6-dinitrotoluene. Trinitrotoluene + 2 NADH + 2 H+ <=> 4-Hydroxylamino-2,6-dinitrotoluene + 2 NAD+ + H2O (R08017, EC 1.-.-.-). Catalysed by N-ethylmaleimide reductase: nemA.
* Trinitrotoluene => 2-Hydroxylamino-4,6-dinitrotoluene. Trinitrotoluene + 2 NADH + 2 H+ <=> 2-Hydroxylamino-4,6-dinitrotoluene + 2 NAD+ + H2O (R08042, EC 1.-.-.-). Catalysed by N-ethylmaleimide reductase: nemA.
